EMBL GEMs Ignatzschineria larvae DSM 13226: Glycine, serine, alanine, and threonine metabolism
Organism: Ignatzschineria larvae DSM 13226
3 reactions and 2 genes.
The model file names no subsystems; reactions are grouped by the subsystem or pathway that their identifiers have in BiGG, VMH, KEGG or MetaCyc, so a group may be only a fragment of its pathway.

- L-Homoserine + NAD+ <=> L-Aspartate 4-semialdehyde + H+ + NADH in the cytosol. HSDx (EC 1.1.1.3), encoded by WP_084331412.1.
- L-Allo-threonine => Acetaldehyde + Glycine in the cytosol. L-allo-Threonine Aldolase (EC 4.1.2.5), encoded by WP_026878247.1.
- L-Threonine => Acetaldehyde + Glycine in the cytosol. Threonine aldolase (EC 4.1.2.5), encoded by WP_026878247.1.